A KEGG organism pathway
Organism: Balearica regulorum gibbericeps (East African grey crowned-crane) (Eukaryotes > Animals > Birds > other Neoaves)
Genes are placed on KEGG's reference pathway by orthology. The organism may not use every step.
Only part of this genome's gene assignments is listed here.

## Genes
- EIF2S1 (104638777): eukaryotic translation initiation factor 2 subunit 1 [K03237]
- EIF2S2 (104640611): translation initiation factor 2 subunit 2 [K03238]
- EIF2B1 (104636027): translation initiation factor eIF-2B subunit alpha [K03239]
- EIF2B5 (104629844): translation initiation factor eIF-2B subunit epsilon [K03240]
- EIF2B3 (104641273): translation initiation factor eIF-2B subunit gamma [K03241]
- EIF2S3 (104630217): translation initiation factor 2 subunit 3 [K03242]
- EIF2B4 (104640600): translation initiation factor eIF-2B subunit delta [K03680]
- EIF2B2 (104630416): translation initiation factor eIF-2B subunit beta [K03754]
- HSPA9 (104634623): stress-70 protein, mitochondrial [K04043]
- HSPD1 (104634322): 60 kDa heat shock protein, mitochondrial [K04077; EC 5.6.1.7]
- HSP90AA1 (104636905): heat shock protein HSP 90-alpha [K04079]
- HSP90AB1 (104637428): heat shock protein HSP 90-beta isoform X1 [K04079]
- ATF4 (104642199): cyclic AMP-dependent transcription factor ATF-4 [K04374]
- 104632616: tumor necrosis factor receptor superfamily member 10A-like [K04722]
- PPP1CC (104636316): LOW QUALITY PROTEIN: serine/threonine-protein phosphatase PP1-gamma catalytic subunit-like [K06269; EC 3.1.3.16]
- PPP1CB (104637786): serine/threonine-protein phosphatase PP1-beta catalytic subunit [K06269; EC 3.1.3.16]
- MTOR (104637165): serine/threonine-protein kinase mTOR [K07203; EC 2.7.11.1]
- RPTOR (104638702): regulatory-associated protein of mTOR [K07204]
- CHAC2 (104631519): cation transport regulator-like protein 2 [K07232; EC 4.3.2.7]
- CHAC1 (104635892): LOW QUALITY PROTEIN: cation transport regulator-like protein 1 [K07232; EC 4.3.2.7]
- MLST8 (104643920): target of rapamycin complex subunit LST8 [K08266]
- GABARAPL1 (104640890): gamma-aminobutyric acid receptor-associated protein-like 1 [K08341]
- GABARAPL2 (104643066): gamma-aminobutyric acid receptor-associated protein-like 2 [K08341]
- LONP1 (104641260): lon protease homolog, mitochondrial [K08675; EC 3.4.21.53]
- EIF2AK3 (104629086): eukaryotic translation initiation factor 2-alpha kinase 3 [K08860; EC 2.7.11.1]
- HSPA5 (104629794): 78 kDa glucose-regulated protein [K09490; EC 5.6.1.10]
- TELO2 (104632701): telomere length regulation protein TEL2 homolog [K11137]
- EIF2AK1 (104638301): eukaryotic translation initiation factor 2-alpha kinase 1 [K16194; EC 2.7.11.1]
- EIF2AK2 (104630528): LOW QUALITY PROTEIN: interferon-induced, double-stranded RNA-activated protein kinase [K16195; EC 2.7.11.1]
- EIF2AK4 (104633519): eukaryotic translation initiation factor 2-alpha kinase 4 [K16196; EC 2.7.11.1]
- PPP1R15B (104632386): protein phosphatase 1 regulatory subunit 15B [K17558]
- GRB10 (104643717): growth factor receptor-bound protein 10 [K20064]
- 104642267: DEP domain-containing mTOR-interacting protein-like [K20402]
- DEPTOR (104644045): DEP domain-containing mTOR-interacting protein [K20402]
- TTI1 (104633964): TELO2-interacting protein 1 homolog [K20403]
- CHCHD2 (104643970): coiled-coil-helix-coiled-coil-helix domain-containing protein 2 [K22758]
- OMA1 (104632530): metalloendopeptidase OMA1, mitochondrial [K23010; EC 3.4.24.-]

This pathway is Integrated stress response (ISR) signaling pathway - Balearica regulorum gibbericeps (East African grey crowned-crane).
KEGG pathway breg04156
Class: Cellular Processes > Cell growth and death
